MapMan bin: Cell wall organisation > hemicellulose > mixed-linked glucan
Species: Oryza sativa Kitaake
Database: MapMan bin assignment (PLAZA 5.0)
Identifier: 21.2.4
Parent bin: Cell wall organisation > hemicellulose
Child terms with annotated genes: Cell wall organisation > hemicellulose > mixed-linked glucan > D-glucan synthase (CSLF) (7); Cell wall organisation > hemicellulose > mixed-linked glucan > D-glucan synthase (CSLH) (2)

Cell wall organisation > hemicellulose > mixed-linked glucan > D-glucan synthase (CSLF) (7):
- OsKitaake07g183700
- OsKitaake07g183800
- OsKitaake08g040000
- OsKitaake07g183300
- OsKitaake07g183600
- OsKitaake07g183900
- OsKitaake07g183400

Cell wall organisation > hemicellulose > mixed-linked glucan > D-glucan synthase (CSLH) (2):
- OsKitaake04g131200
- OsKitaake10g063100
